Organism: Mesorhizobium metallidurans STM 2683. Proteins placed by automatic annotation (unreviewed entries).

Sub-pathway: dUMP from dCTP (dUTP route)
Step 2 of 2: dUTP diphosphatase (EC 3.6.1.23). Genes: dut (MESS2_1050022, M5EH14)
  dUTP + H2O = dUMP + diphosphate + H(+) [RHEA:10248]

Pathway: dUMP biosynthesis (pyrimidine metabolism) in Mesorhizobium metallidurans STM 2683.
